A KEGG organism pathway
Organism: Flavobacterium endoglycinae (Prokaryotes > Bacteria > Bacteroidota > Flavobacterium)
Genes are placed on KEGG's reference pathway by orthology. The organism may not use every step.

Reaction sequence 1:
1. D-Fructose 6-phosphate <=> D-Mannose 6-phosphate. D-Mannose 6-phosphate <=> D-Fructose 6-phosphate (R00772, EC 5.3.1.8). Catalysed by mannose-6-phosphate isomerase: J0383_14660.
2. D-Mannose 6-phosphate <=> D-Mannose 1-phosphate (R01818, EC 5.4.2.8). Catalysed by phosphomannomutase: glmM (J0383_18925), glmM (J0383_19105).
3. D-Mannose 1-phosphate => GDP-mannose. GTP + D-Mannose 1-phosphate <=> Diphosphate + GDP-mannose (R00885, EC 2.7.7.13). Catalysed by mannose-1-phosphate guanylyltransferase: J0383_14215.

Reaction sequence 2:
1. GDP-mannose => GDP-4-dehydro-6-deoxy-D-mannose. GDP-mannose <=> GDP-4-dehydro-6-deoxy-D-mannose + H2O (R00888, EC 4.2.1.47). Catalysed by GDPmannose 4,6-dehydratase: gmd (J0383_14360).
2. GDP-4-dehydro-6-deoxy-D-mannose => GDP-L-fucose. GDP-L-fucose + NADP+ <=> GDP-4-dehydro-6-deoxy-D-mannose + NADPH + H+ (R05692, EC 1.1.1.271). Catalysed by GDP-L-fucose synthase: J0383_14365.

Further reactions:
- D-Fructose => D-Fructose 6-phosphate. ATP + D-Fructose <=> ADP + D-Fructose 6-phosphate (R00760, EC 2.7.1.4). Catalysed by fructokinase: J0383_20540.
- D-Fructose 6-phosphate => D-Fructose 1,6-bisphosphate. ATP + D-Fructose 6-phosphate <=> ADP + D-Fructose 1,6-bisphosphate (R00756, EC 2.7.1.11). Catalysed by 6-phosphofructokinase 1: pfkA (J0383_18405).
- D-Fructose 1,6-bisphosphate => D-Fructose 6-phosphate. D-Fructose 1,6-bisphosphate + H2O <=> D-Fructose 6-phosphate + Orthophosphate (R00762, EC 3.1.3.11). Catalysed by fructose-1,6-bisphosphatase I: fbp (J0383_13350).
- D-Fructose 1,6-bisphosphate <=> D-Glyceraldehyde 3-phosphate. D-Fructose 1,6-bisphosphate <=> Glycerone phosphate + D-Glyceraldehyde 3-phosphate (R01068, EC 4.1.2.13). Catalysed by fructose-bisphosphate aldolase, class I: J0383_11485; fructose-bisphosphate aldolase, class II: fbaA (J0383_08585).
- D-Glyceraldehyde 3-phosphate <=> Glycerone phosphate (R01015, EC 5.3.1.1). Catalysed by triosephosphate isomerase (TIM): J0383_01710.
- D-Fructose 1-phosphate <=> Glycerone phosphate + D-Glyceraldehyde (R02568, EC 4.1.2.13). Catalysed by fructose-bisphosphate aldolase, class I: J0383_11485; fructose-bisphosphate aldolase, class II: fbaA.
- 1,4-beta-D-Mannan => D-Mannose. 1,4-beta-D-Mannan + (n-1) H2O <=> n D-Mannose (R01332, EC 3.2.1.78). Catalysed by mannan endo-1,4-beta-mannosidase: J0383_16465, J0383_16485, J0383_22240; mannan endo-1,4-beta-mannosidase: J0383_16460.
- L-Rhamnose <=> L-Rhamnulose (R02437, EC 5.3.1.14). Catalysed by L-rhamnose isomerase / sugar isomerase: J0383_20515.
- alpha-D-Glucose <=> D-Fructose (R00878, EC 5.3.1.5). Catalysed by xylose isomerase: xylA (J0383_05520).
- D-Allose 6-phosphate <=> D-Allulose 6-phosphate (R09030, EC 5.3.1.6). Catalysed by ribose 5-phosphate isomerase B: rpiB (J0383_11130).
- L-Fucono-1,5-lactone => L-Fuconate. L-Fucono-1,5-lactone + H2O <=> L-Fuconate (R10689, EC 3.1.1.120). Catalysed by L-fucono-1,5-lactonase: J0383_20915.
- beta-L-Fucopyranose => L-Fucono-1,5-lactone. beta-L-Fucopyranose + NADP+ <=> L-Fucono-1,5-lactone + NADPH + H+ (R13105, EC 1.1.1.435). Catalysed by L-fucose dehydrogenase: J0383_20910.

Other genes on the map:
- J0383_22015: L-rhamnose mutarotase [K29028; EC 5.1.3.29]

The pathway described above: Fructose and mannose metabolism - Flavobacterium endoglycinae
KEGG pathway fen00051
Class: Metabolism > Carbohydrate metabolism

Modules complete in this genome:
- GDP-L-Fuc biosynthesis, GDP-Man => GDP-L-Fuc (M01016)
- GDP-Man biosynthesis, Fru-6P => GDP-Man (M01000)
